# Virion - Ebolavirus, Lyssavirus and Morbillivirus - Pieris brassicae (large cabbage white)
KEGG pathway pbx03265
Organism: Pieris brassicae (large cabbage white) (Eukaryotes > Animals > Insects > Lepidoptera)
The steps and any description are KEGG's general ones. This genome's genes are matched to them by orthology.
Class: Genetic Information Processing > Information processing in viruses

Genes:
* Npc1a (123713504): NPC intracellular cholesterol transporter 1 isoform X1 [K12385]
* Fas2 (123714973): fasciclin-2 isoform X1 [K06491]
